A KEGG organism pathway
Organism: Tigriopus californicus (tidepool copepod) (Eukaryotes > Animals > other Arthropods > Crustaceans)
Projected from a reference pathway through KEGG orthologs, so not all of it need apply to this organism.

[Reactions]
* Naphthalene => (1S,2R)-Naphthalene 1,2-oxide + (1R,2S)-Naphthalene 1,2-oxide. Naphthalene + NADPH + Oxygen + H+ <=> (1R,2S)-Naphthalene 1,2-oxide + NADP+ + H2O (R07000, EC 1.14.14.1). Catalysed by cytochrome P450 family 1 subfamily A2: 131883248.
* (1R,2S)-Naphthalene 1,2-oxide => (1R)-Hydroxy-(2R)-glutathionyl-1,2-dihydronaphthalene. (1R,2S)-Naphthalene 1,2-oxide + Glutathione <=> (1R)-Hydroxy-(2R)-glutathionyl-1,2-dihydronaphthalene (R07002, EC 2.5.1.18). Catalysed by glutathione S-transferase: 131892072, 131893541, 131881981, 131883154, 131883634, 131884216, 131884581, 131886166, 131878165, 131878693, 131887800, 131887802, 131878864, 131879401, 131879403, 131880274, 131880356; prostaglandin-H2 D-isomerase / glutathione transferase: 131880499, 131880632, 131877756; glutathione S-transferase kappa 1: 131889185.
* (1R,2S)-Naphthalene 1,2-oxide => 1,2-Dihydronaphthalene-1,2-diol. (1R,2S)-Naphthalene 1,2-oxide + H2O <=> 1,2-Dihydronaphthalene-1,2-diol (R07013, EC 3.3.2.9). Catalysed by microsomal epoxide hydrolase: 131883078.
* 1,2-Dihydronaphthalene-1,2-diol => Naphthalene-1,2-diol. 1,2-Dihydronaphthalene-1,2-diol + NADP+ <=> Naphthalene-1,2-diol + NADPH + H+ (R07015, EC 1.3.1.20). Catalysed by dihydrodiol dehydrogenase / D-xylose 1-dehydrogenase (NADP): 131883406, 131883736.
* (1S,2R)-Naphthalene 1,2-oxide => (1R)-Glutathionyl-(2R)-hydroxy-1,2-dihydronaphthalene. (1S,2R)-Naphthalene 1,2-oxide + Glutathione <=> (1R)-Glutathionyl-(2R)-hydroxy-1,2-dihydronaphthalene (R07003, EC 2.5.1.18). Catalysed by glutathione S-transferase: 131892072, 131893541, 131881981, 131883154, 131883634, 131884216, 131884581, 131886166, 131878165, 131878693, 131887800, 131887802, 131878864, 131879401, 131879403, 131880274, 131880356; prostaglandin-H2 D-isomerase / glutathione transferase: 131880499, 131880632, 131877756; glutathione S-transferase kappa 1: 131889185.
* (1S,2R)-Naphthalene 1,2-oxide => (1S)-Hydroxy-(2S)-glutathionyl-1,2-dihydronaphthalene. (1S,2R)-Naphthalene 1,2-oxide + Glutathione <=> (1S)-Hydroxy-(2S)-glutathionyl-1,2-dihydronaphthalene (R07004, EC 2.5.1.18). Catalysed by glutathione S-transferase: 131892072, 131893541, 131881981, 131883154, 131883634, 131884216, 131884581, 131886166, 131878165, 131878693, 131887800, 131887802, 131878864, 131879401, 131879403, 131880274, 131880356; prostaglandin-H2 D-isomerase / glutathione transferase: 131880499, 131880632, 131877756; glutathione S-transferase kappa 1: 131889185.
* (1S,2R)-Naphthalene 1,2-oxide => 1,2-Dihydronaphthalene-1,2-diol. (1S,2R)-Naphthalene 1,2-oxide + H2O <=> 1,2-Dihydronaphthalene-1,2-diol (R07014, EC 3.3.2.9). Catalysed by microsomal epoxide hydrolase: 131883078.
* Naphthalene => (1S,2R)-Naphthalene 1,2-oxide + (1R,2S)-Naphthalene 1,2-oxide. Naphthalene + NADPH + Oxygen + H+ <=> (1S,2R)-Naphthalene 1,2-oxide + NADP+ + H2O (R07001, EC 1.14.14.1). Catalysed by cytochrome P450 family 1 subfamily A2: 131883248.
* 1-Nitronaphthalene => 1-Nitronaphthalene-5,6-oxide + 1-Nitronaphthalene-7,8-oxide. 1-Nitronaphthalene + NADPH + Oxygen + H+ <=> 1-Nitronaphthalene-7,8-oxide + NADP+ + H2O (R07021, EC 1.14.14.1). Catalysed by cytochrome P450 family 1 subfamily A2: 131883248.
* 1-Nitronaphthalene-7,8-oxide => 1-Nitro-7-hydroxy-8-glutathionyl-7,8-dihydronaphthalene. 1-Nitronaphthalene-7,8-oxide + Glutathione <=> 1-Nitro-7-hydroxy-8-glutathionyl-7,8-dihydronaphthalene (R07023, EC 2.5.1.18). Catalysed by glutathione S-transferase: 131892072, 131893541, 131881981, 131883154, 131883634, 131884216, 131884581, 131886166, 131878165, 131878693, 131887800, 131887802, 131878864, 131879401, 131879403, 131880274, 131880356; prostaglandin-H2 D-isomerase / glutathione transferase: 131880499, 131880632, 131877756; glutathione S-transferase kappa 1: 131889185.
* 1-Nitronaphthalene-7,8-oxide => 1-Nitro-7-glutathionyl-8-hydroxy-7,8-dihydronaphthalene. 1-Nitronaphthalene-7,8-oxide + Glutathione <=> 1-Nitro-7-glutathionyl-8-hydroxy-7,8-dihydronaphthalene (R07024, EC 2.5.1.18). Catalysed by glutathione S-transferase: 131892072, 131893541, 131881981, 131883154, 131883634, 131884216, 131884581, 131886166, 131878165, 131878693, 131887800, 131887802, 131878864, 131879401, 131879403, 131880274, 131880356; prostaglandin-H2 D-isomerase / glutathione transferase: 131880499, 131880632, 131877756; glutathione S-transferase kappa 1: 131889185.
* 1-Nitronaphthalene-5,6-oxide => 1-Nitro-5-hydroxy-6-glutathionyl-5,6-dihydronaphthalene. 1-Nitronaphthalene-5,6-oxide + Glutathione <=> 1-Nitro-5-hydroxy-6-glutathionyl-5,6-dihydronaphthalene (R07025, EC 2.5.1.18). Catalysed by glutathione S-transferase: 131892072, 131893541, 131881981, 131883154, 131883634, 131884216, 131884581, 131886166, 131878165, 131878693, 131887800, 131887802, 131878864, 131879401, 131879403, 131880274, 131880356; prostaglandin-H2 D-isomerase / glutathione transferase: 131880499, 131880632, 131877756; glutathione S-transferase kappa 1: 131889185.
* 1-Nitronaphthalene-5,6-oxide => 1-Nitro-5-glutathionyl-6-hydroxy-5,6-dihydronaphthalene. 1-Nitronaphthalene-5,6-oxide + Glutathione <=> 1-Nitro-5-glutathionyl-6-hydroxy-5,6-dihydronaphthalene (R07026, EC 2.5.1.18). Catalysed by glutathione S-transferase: 131892072, 131893541, 131881981, 131883154, 131883634, 131884216, 131884581, 131886166, 131878165, 131878693, 131887800, 131887802, 131878864, 131879401, 131879403, 131880274, 131880356; prostaglandin-H2 D-isomerase / glutathione transferase: 131880499, 131880632, 131877756; glutathione S-transferase kappa 1: 131889185.
* 1-Nitronaphthalene-5,6-oxide => 1-Nitro-5,6-dihydroxy-dihydronaphthalene. 1-Nitronaphthalene-5,6-oxide + H2O <=> 1-Nitro-5,6-dihydroxy-dihydronaphthalene (R07027, EC 3.3.2.9). Catalysed by microsomal epoxide hydrolase: 131883078.
* 1-Nitronaphthalene => 1-Nitronaphthalene-5,6-oxide + 1-Nitronaphthalene-7,8-oxide. 1-Nitronaphthalene + NADPH + Oxygen + H+ <=> 1-Nitronaphthalene-5,6-oxide + NADP+ + H2O (R07022, EC 1.14.14.1). Catalysed by cytochrome P450 family 1 subfamily A2: 131883248.
* Bromobenzene-3,4-oxide => 3,4-Dihydro-3-hydroxy-4-S-glutathionyl bromobenzene. Bromobenzene-3,4-oxide + Glutathione <=> 3,4-Dihydro-3-hydroxy-4-S-glutathionyl bromobenzene (R07069, EC 2.5.1.18). Catalysed by glutathione S-transferase: 131892072, 131893541, 131881981, 131883154, 131883634, 131884216, 131884581, 131886166, 131878165, 131878693, 131887800, 131887802, 131878864, 131879401, 131879403, 131880274, 131880356; prostaglandin-H2 D-isomerase / glutathione transferase: 131880499, 131880632, 131877756; glutathione S-transferase kappa 1: 131889185.
* Bromobenzene-3,4-oxide => Bromobenzene-3,4-dihydrodiol. Bromobenzene-3,4-oxide + H2O <=> Bromobenzene-3,4-dihydrodiol (R07071, EC 3.3.2.9). Catalysed by microsomal epoxide hydrolase: 131883078.
* Bromobenzene-2,3-oxide => 2,3-Dihydro-2-S-glutathionyl-3-hydroxy bromobenzene. Bromobenzene-2,3-oxide + Glutathione <=> 2,3-Dihydro-2-S-glutathionyl-3-hydroxy bromobenzene (R07070, EC 2.5.1.18). Catalysed by glutathione S-transferase: 131892072, 131893541, 131881981, 131883154, 131883634, 131884216, 131884581, 131886166, 131878165, 131878693, 131887800, 131887802, 131878864, 131879401, 131879403, 131880274, 131880356; prostaglandin-H2 D-isomerase / glutathione transferase: 131880499, 131880632, 131877756; glutathione S-transferase kappa 1: 131889185.
* Bromobenzene-2,3-oxide => Bromobenzene-2,3-dihydrodiol. Bromobenzene-2,3-oxide + H2O <=> Bromobenzene-2,3-dihydrodiol (R07072, EC 3.3.2.9). Catalysed by microsomal epoxide hydrolase: 131883078.
* Benzo[a]pyrene-7,8-oxide => Benzo[a]pyrene-7,8-dihydrodiol. Benzo[a]pyrene-7,8-oxide + H2O <=> Benzo[a]pyrene-7,8-dihydrodiol (R07082, EC 3.3.2.9). Catalysed by microsomal epoxide hydrolase: 131883078.
* Benzo[a]pyrene-7,8-dihydrodiol => 7,8-Dihydro-7-hydroxy-8-S-glutathionyl-benzo[a]pyrene. Benzo[a]pyrene-7,8-dihydrodiol + Glutathione <=> 7,8-Dihydro-7-hydroxy-8-S-glutathionyl-benzo[a]pyrene + H2O (R07084, EC 2.5.1.18). Catalysed by glutathione S-transferase: 131892072, 131893541, 131881981, 131883154, 131883634, 131884216, 131884581, 131886166, 131878165, 131878693, 131887800, 131887802, 131878864, 131879401, 131879403, 131880274, 131880356; prostaglandin-H2 D-isomerase / glutathione transferase: 131880499, 131880632, 131877756; glutathione S-transferase kappa 1: 131889185.
* Benzo[a]pyrene-4,5-oxide => 4,5-Dihydro-4-hydroxy-5-S-glutathionyl-benzo[a]pyrene. Benzo[a]pyrene-4,5-oxide + Glutathione <=> 4,5-Dihydro-4-hydroxy-5-S-glutathionyl-benzo[a]pyrene (R07083, EC 2.5.1.18). Catalysed by glutathione S-transferase: 131892072, 131893541, 131881981, 131883154, 131883634, 131884216, 131884581, 131886166, 131878165, 131878693, 131887800, 131887802, 131878864, 131879401, 131879403, 131880274, 131880356; prostaglandin-H2 D-isomerase / glutathione transferase: 131880499, 131880632, 131877756; glutathione S-transferase kappa 1: 131889185.
* 2,2-Dichloroacetaldehyde => S-(2,2-Dichloro-1-hydroxy)ethyl glutathione. 2,2-Dichloroacetaldehyde + Glutathione <=> S-(2,2-Dichloro-1-hydroxy)ethyl glutathione (R07091, EC 2.5.1.18). Catalysed by glutathione S-transferase: 131892072, 131893541, 131881981, 131883154, 131883634, 131884216, 131884581, 131886166, 131878165, 131878693, 131887800, 131887802, 131878864, 131879401, 131879403, 131880274, 131880356; prostaglandin-H2 D-isomerase / glutathione transferase: 131880499, 131880632, 131877756; glutathione S-transferase kappa 1: 131889185.
* 1,1-Dichloroethylene epoxide => 2-(S-Glutathionyl)acetyl chloride. 1,1-Dichloroethylene epoxide + Glutathione <=> 2-(S-Glutathionyl)acetyl chloride + Hydrochloric acid (R07092, EC 2.5.1.18). Catalysed by glutathione S-transferase: 131892072, 131893541, 131881981, 131883154, 131883634, 131884216, 131884581, 131886166, 131878165, 131878693, 131887800, 131887802, 131878864, 131879401, 131879403, 131880274, 131880356; prostaglandin-H2 D-isomerase / glutathione transferase: 131880499, 131880632, 131877756; glutathione S-transferase kappa 1: 131889185.
* 2-(S-Glutathionyl)acetyl chloride => 2-(S-Glutathionyl)acetyl glutathione. 2-(S-Glutathionyl)acetyl chloride + Glutathione <=> 2-(S-Glutathionyl)acetyl glutathione + Hydrochloric acid (R07094, EC 2.5.1.18). Catalysed by glutathione S-transferase: 131892072, 131893541, 131881981, 131883154, 131883634, 131884216, 131884581, 131886166, 131878165, 131878693, 131887800, 131887802, 131878864, 131879401, 131879403, 131880274, 131880356; prostaglandin-H2 D-isomerase / glutathione transferase: 131880499, 131880632, 131877756; glutathione S-transferase kappa 1: 131889185.
* Chloroacetyl chloride => S-(2-Chloroacetyl)glutathione. Chloroacetyl chloride + Glutathione <=> S-(2-Chloroacetyl)glutathione + Hydrochloric acid (R07093, EC 2.5.1.18). Catalysed by glutathione S-transferase: 131892072, 131893541, 131881981, 131883154, 131883634, 131884216, 131884581, 131886166, 131878165, 131878693, 131887800, 131887802, 131878864, 131879401, 131879403, 131880274, 131880356; prostaglandin-H2 D-isomerase / glutathione transferase: 131880499, 131880632, 131877756; glutathione S-transferase kappa 1: 131889185.
* Trichloroethene => TCE epoxide. Trichloroethene + NADPH + Oxygen + H+ <=> TCE epoxide + NADP+ + H2O (R07098, EC 1.14.14.1). Catalysed by cytochrome P450 family 1 subfamily A2: 131883248.
* Trichloroethene <=> Chloral. Trichloroethene + NADPH + Oxygen + H+ <=> Chloral + NADP+ + H2O (R07099, EC 1.14.14.1). Catalysed by cytochrome P450 family 1 subfamily A2: 131883248.
* Chloral hydrate => Trichloroacetate. Chloral hydrate + NAD+ <=> Trichloroacetate + NADH + H+ (R07104, EC 1.2.1.5). Catalysed by aldehyde dehydrogenase (NAD(P)+): 131880584, 131881826.
* Chloral hydrate => Trichloroethanol. Chloral hydrate + NADH + H+ <=> Trichloroethanol + NAD+ + H2O (R07105, EC 1.1.1.1). Catalysed by S-(hydroxymethyl)glutathione dehydrogenase / alcohol dehydrogenase: 131880071; alcohol dehydrogenase, propanol-preferring: 131886828.
* Trichloroethanol <=> Trichloroethanol glucuronide. Trichloroethanol + UDP-glucuronate <=> Trichloroethanol glucuronide + UDP (R07106, EC 2.4.1.17). Catalysed by glucuronosyltransferase: 131891651, 131891653, 131890720, 131890885, 131885600, 131887960.
* Trichloroethene => S-(1,2-Dichlorovinyl)glutathione. Trichloroethene + Glutathione <=> S-(1,2-Dichlorovinyl)glutathione + Hydrochloric acid (R07100, EC 2.5.1.18). Catalysed by glutathione S-transferase: 131892072, 131893541, 131881981, 131883154, 131883634, 131884216, 131884581, 131886166, 131878165, 131878693, 131887800, 131887802, 131878864, 131879401, 131879403, 131880274, 131880356; prostaglandin-H2 D-isomerase / glutathione transferase: 131880499, 131880632, 131877756; glutathione S-transferase kappa 1: 131889185.
* 2-Bromoacetaldehyde => S-(Formylmethyl)glutathione. 2-Bromoacetaldehyde + Glutathione <=> S-(Formylmethyl)glutathione + Hydrobromic acid (R07116, EC 2.5.1.18). Catalysed by glutathione S-transferase: 131892072, 131893541, 131881981, 131883154, 131883634, 131884216, 131884581, 131886166, 131878165, 131878693, 131887800, 131887802, 131878864, 131879401, 131879403, 131880274, 131880356; prostaglandin-H2 D-isomerase / glutathione transferase: 131880499, 131880632, 131877756; glutathione S-transferase kappa 1: 131889185.
* 1,2-Dibromoethane => Glutathione episulfonium ion. 1,2-Dibromoethane + Glutathione + H+ <=> Glutathione episulfonium ion + 2 Hydrobromic acid (R07113, EC 2.5.1.18). Catalysed by glutathione S-transferase: 131892072, 131893541, 131881981, 131883154, 131883634, 131884216, 131884581, 131886166, 131878165, 131878693, 131887800, 131887802, 131878864, 131879401, 131879403, 131880274, 131880356; prostaglandin-H2 D-isomerase / glutathione transferase: 131880499, 131880632, 131877756; glutathione S-transferase kappa 1: 131889185.
* Aflatoxin B1 => Aflatoxin M1. Aflatoxin B1 + Oxygen + NADPH + H+ <=> Aflatoxin M1 + H2O + NADP+ (R09405, EC 1.14.14.1). Catalysed by cytochrome P450 family 1 subfamily A2: 131883248.
* Aflatoxin B1 => Aflatoxin B1-endo-8,9-epoxide. Aflatoxin B1 + Oxygen + NADPH + H+ <=> Aflatoxin B1-endo-8,9-epoxide + H2O + NADP+ (R09407, EC 1.14.14.1). Catalysed by cytochrome P450 family 1 subfamily A2: 131883248.
* Aflatoxin B1 => Aflatoxin B1-exo-8,9-epoxide. Aflatoxin B1 + Oxygen + NADPH + H+ <=> Aflatoxin B1-exo-8,9-epoxide + H2O + NADP+ (R09408, EC 1.14.14.1). Catalysed by cytochrome P450 family 1 subfamily A2: 131883248.
* Aflatoxin B1-exo-8,9-epoxide => Aflatoxin B1exo-8,9-epoxide-GSH. Aflatoxin B1-exo-8,9-epoxide + Glutathione <=> Aflatoxin B1exo-8,9-epoxide-GSH (R09409, EC 2.5.1.18). Catalysed by glutathione S-transferase: 131892072, 131893541, 131881981, 131883154, 131883634, 131884216, 131884581, 131886166, 131878165, 131878693, 131887800, 131887802, 131878864, 131879401, 131879403, 131880274, 131880356; prostaglandin-H2 D-isomerase / glutathione transferase: 131880499, 131880632, 131877756; glutathione S-transferase kappa 1: 131889185.
* Aflatoxin B1-exo-8,9-epoxide => Aflatoxin B1 diol. Aflatoxin B1-exo-8,9-epoxide + H2O <=> Aflatoxin B1 diol (R09410, EC 3.3.2.9). Catalysed by microsomal epoxide hydrolase: 131883078.
* 1a,11b-Dihydro-4,9-dimethylbenz[a]anthra[3,4-b]oxirene => trans-3,4-Dihydro-3,4-dihydroxy-7,12-dimethylbenz[a]anthracene. 1a,11b-Dihydro-4,9-dimethylbenz[a]anthra[3,4-b]oxirene + H2O <=> trans-3,4-Dihydro-3,4-dihydroxy-7,12-dimethylbenz[a]anthracene (R09417, EC 3.3.2.9). Catalysed by microsomal epoxide hydrolase: 131883078.
* 4-(N-Nitrosomethylamino)-1-(3-pyridyl)-1-butanone => 4-(Methylnitrosamino)-1-(3-pyridyl)-1-butanol. 4-(N-Nitrosomethylamino)-1-(3-pyridyl)-1-butanone + NADPH + H+ <=> 4-(Methylnitrosamino)-1-(3-pyridyl)-1-butanol + NADP+ (R09420, EC 1.1.1.184). Catalysed by carbonyl reductase 1: 131890626.
* Links 4-(Methylnitrosamino)-1-(3-pyridyl)-1-butanol and 4-(Methylnitrosamino)-1-(3-pyridyl)-1-butanol glucuronide. 4-(Methylnitrosamino)-1-(3-pyridyl)-1-butanol + UDP-glucuronate <=> 4-(Methylnitrosamino)-1-(3-pyridyl)-1-butanol glucuronide + UDP (R09426, EC 2.4.1.17). Catalysed by glucuronosyltransferase: 131891651, 131891653, 131890720, 131890885, 131885600, 131887960.
* Links 4-(Methylnitrosamino)-1-(3-pyridyl)-1-butanol and NNAL-N-glucuronide. 4-(Methylnitrosamino)-1-(3-pyridyl)-1-butanol + UDP-glucuronate <=> NNAL-N-glucuronide + UDP (R09427, EC 2.4.1.17). Catalysed by glucuronosyltransferase: 131891651, 131891653, 131890720, 131890885, 131885600, 131887960.
* 7,12-Dimethylbenz[a]anthracene 5,6-oxide => trans-5,6-Dihydro-5,6-dihydroxy-7,12-dimethylbenz[a]anthracene. 7,12-Dimethylbenz[a]anthracene 5,6-oxide + H2O <=> trans-5,6-Dihydro-5,6-dihydroxy-7,12-dimethylbenz[a]anthracene (R09443, EC 3.3.2.9). Catalysed by microsomal epoxide hydrolase: 131883078.

[Compounds on the reference map, across all species]
Nicotine; Naphthalene; 1,4-Naphthoquinone; Naphthalene-1,2-diol; 1,2-Dihydronaphthalene-1,2-diol; Chloroacetic acid; Trichloroethene; Aflatoxin B1; Chloral hydrate; Trichloroethanol; Benzo[a]pyrene; Bromobenzene; 1,2-Dibromoethane; TCE epoxide; Dichloroacetate; Trichloroacetate; Aflatoxin B1exo-8,9-epoxide-GSH; 2-Naphthol; 1-Naphthol; 1,1-Dichloroethylene; 1-Nitronaphthalene; 4-Bromophenol; 9-Hydroxybenzo[a]pyrene; 1,2-Naphthoquinone; 1,2-Dihydroxy-3,4-epoxy-1,2,3,4-tetrahydronaphthalene; 1,4-Dihydroxynaphthalene; (1R,2S)-Naphthalene 1,2-oxide; (1S,2R)-Naphthalene 1,2-oxide; 1-Nitrosonaphthalene; N-Hydroxy-1-aminonaphthalene; 1-Naphthylamine; (1R)-Hydroxy-(2R)-glutathionyl-1,2-dihydronaphthalene; (1S)-Hydroxy-(2S)-glutathionyl-1,2-dihydronaphthalene; (1R)-Glutathionyl-(2R)-hydroxy-1,2-dihydronaphthalene; (1R)-Hydroxy-(2R)-N-acetyl-L-cysteinyl-1,2-dihydronaphthalene; (1R)-N-Acetyl-L-cysteinyl-(2R)-hydroxy-1,2-dihydronaphthalene; (1S)-Hydroxy-(2S)-N-acetyl-L-cysteinyl-1,2-dihydronaphthalene; (1R,2R)-3-[(1,2-Dihydro-2-hydroxy-1-naphthalenyl)thio]-2-oxopropanoic acid; 1-Nitronaphthalene-5,6-oxide; 1-Nitro-5,6-dihydroxy-dihydronaphthalene; 1-Nitronaphthalene-7,8-oxide; 1-Nitro-7-hydroxy-8-glutathionyl-7,8-dihydronaphthalene; 1-Nitro-7-glutathionyl-8-hydroxy-7,8-dihydronaphthalene; 1-Nitro-5-hydroxy-6-glutathionyl-5,6-dihydronaphthalene; 1-Nitro-5-glutathionyl-6-hydroxy-5,6-dihydronaphthalene; Bromobenzene-3,4-oxide; Bromobenzene-2,3-oxide; 2-Bromophenol; Bromobenzene-2,3-dihydrodiol; 4-Bromocatechol; Bromobenzene-3,4-dihydrodiol; 4-Bromophenol-2,3-epoxide; 4-Bromo-3,5-cyclohexadiene-1,2-dione; 3,4-Dihydro-3-hydroxy-4-S-glutathionyl bromobenzene; 2,3-Dihydro-2-S-glutathionyl-3-hydroxy bromobenzene; Benzo[a]pyrene-9,10-oxide; Benzo[a]pyrene-7,8-oxide; Benzo[a]pyrene-4,5-oxide; Benzo[a]pyrene-7,8-dihydrodiol; Benzo[a]pyrene-7,8-dihydrodiol-9,10-oxide; 9-Hydroxybenzo[a]pyrene-4,5-oxide; 4,5-Dihydro-4-hydroxy-5-S-glutathionyl-benzo[a]pyrene; 7,8-Dihydro-7-hydroxy-8-S-glutathionyl-benzo[a]pyrene; 1,1-Dichloroethylene epoxide; 2,2-Dichloroacetaldehyde; Chloroacetyl chloride; 2,2-Dichloro-1,1-ethanediol; S-(2,2-Dichloro-1-hydroxy)ethyl glutathione; 2-S-Glutathionyl acetate; 2-(S-Glutathionyl)acetyl glutathione; S-(2-Chloroacetyl)glutathione; 2-(S-Glutathionyl)acetyl chloride; Chloral; Dichloroacetyl chloride; S-(1,2-Dichlorovinyl)glutathione; Trichloroethanol glucuronide; 2-Bromoacetaldehyde; S-(Formylmethyl)glutathione; Thiodiacetic acid; Thiodiacetic acid sulfoxide; Glutathione episulfonium ion; S-(2-Hydroxyethyl)glutathione; S-(2-Hydroxyethyl)-N-acetyl-L-cysteine; S-[2-(N7-Guanyl)ethyl]-N-acetyl-L-cysteine; 4-(N-Nitrosomethylamino)-1-(3-pyridyl)-1-butanone; Aflatoxin M1; 7,12-Dimethylbenz[a]anthracene; 1a,11b-Dihydro-4,9-dimethylbenz[a]anthra[3,4-b]oxirene; trans-3,4-Dihydro-3,4-dihydroxy-7,12-dimethylbenz[a]anthracene; (1aalpha,2beta,3alpha,11calpha)-1a,2,3,11c-Tetrahydro-6,11-dimethylbenzo[6,7]phenanthro[3,4-b]oxirene-2,3-diol; 7-Hydroxymethyl-12-methylbenz[a]anthracene; 7-Hydroxymethyl-12-methylbenz[a]anthracene sulfate; 4-[(Hydroxymethyl)nitrosoamino]-1-(3-pyridinyl)-1-butanone; 4-(Nitrosoamino)-1-(3-pyridinyl)-1-butanone; 4-Hydroxy-1-(3-pyridinyl)-1-butanone; 4-Hydroxy-4-(methylnitrosoamino)-1-(3-pyridinyl)-1-butanone; 4-Oxo-1-(3-pyridyl)-1-butanone; N-Nitrosomethanamine; 3-Succinoylpyridine; 4-(Methylnitrosamino)-1-(3-pyridyl)-1-butanol; 1-(Methylnitrosoamino)-4-(3-pyridinyl)-1,4-butanediol; 5-(3-Pyridyl)-2-hydroxytetrahydrofuran; gamma-Hydroxy-3-pyridinebutanoate; alpha-[3-[(Hydroxymethyl)nitrosoamino]propyl]-3-pyridinemethanol; alpha-[3-(Nitrosoamino)propyl]-3-pyridinemethanol; 1-(3-Pyridinyl)-1,4-butanediol; Aflatoxin Q1; Aflatoxin B1-exo-8,9-epoxide; Aflatoxin B1 diol; Aflatoxin B1 dialdehyde; 6-[2,3-Dihydroxy-1-(hydroxymethyl)propyl]-1,2-dihydro-7-hydroxy-9-methoxy-cyclopenta[c][1]benzopyran-3,4-dione; 1,2,3,4-Tetrahydro-alpha,7-dihydroxy-beta-(hydroxymethyl)-9-methoxy-3,4-dioxocyclopenta[c][1]benzopyran-6-propanal; alpha-(1,2-Dihydroxyethyl)-1,2,3,4-tetrahydro-7-hydroxy-9-methoxy-3,4-dioxocyclopenta[c][1]benzopyran-6-acetaldehyde; Aflatoxin-M1-8,9-epoxide; Aflatoxin B1-endo-8,9-epoxide; 4-(Methylnitrosamino)-1-(1-oxido-3-pyridinyl)-1-butanone; 4-(Methylnitrosamino)-1-(3-pyridyl-N-oxide)-1-butanol; 7,12-Dimethylbenz[a]anthracene 5,6-oxide; 4-(Methylnitrosamino)-1-(3-pyridyl)-1-butanol glucuronide; NNAL-N-glucuronide; trans-5,6-Dihydro-5,6-dihydroxy-7,12-dimethylbenz[a]anthracene

This pathway is Metabolism of xenobiotics by cytochrome P450 - Tigriopus californicus (tidepool copepod).
KEGG pathway tcf00980
Class: Metabolism > Xenobiotics biodegradation and metabolism
